Organism: Schrenkiella parvula
Source: MapMan bin assignment (PLAZA 5.0)

Genes assigned to this bin (1):
- Sp5g29160

MapMan bin: RNA biosynthesis > RNA polymerase II-dependent transcription > transcription co-activation > TFIId complex > component TAF2
Identifier: 15.3.4.2.3
Parent bin: RNA biosynthesis > RNA polymerase II-dependent transcription > transcription co-activation > TFIId complex
